L-histidine degradation into L-glutamate in Sphingomonas parva (ex Maeng et al. 2020)

Class: Amino-acid degradation. Proteins placed by automatic annotation (unreviewed entries).

Sub-pathway: N-formimidoyl-L-glutamate from L-histidine
Step 1 of 3: histidine ammonia-lyase (EC 4.3.1.3). Genes: hutH (E2493_10030, A0A4Y8ZR01), hutH (E2493_07425, A0A4Y8ZSB9)
  L-histidine = trans-urocanate + NH4(+) [RHEA:21232]
Step 2 of 3: urocanate hydratase (EC 4.2.1.49). Genes: hutU (E2493_10035, A0A4Y8ZR23), hutU (E2493_07420, A0A4Y8ZTZ1)
  4-imidazolone-5-propanoate = trans-urocanate + H2O [RHEA:13101]
Step 3 of 3: imidazolonepropionase (EC 3.5.2.7). Genes: hutI (E2493_07415, A0A4Y8ZS62), hutI (E2493_10040, A0A4Y8ZT38)
  4-imidazolone-5-propanoate + H2O = N-formimidoyl-L-glutamate [RHEA:23660]
